AGORA2 Acinetobacter nosocomialis WC 487: Naphthalene degradation
Organism: Acinetobacter nosocomialis WC 487
4 reactions and 2 genes.

1. salicylate,NADH:oxygen oxidoreductase (HSNOOX), EC 1.14.13.1
   4-Hydroxymethylsalicylate + 2 H+ + NADH + O2 -> 4-Hydroxymethylcatechol + CO2 + H2O + NAD+  (cytosol)
   Genes: Acinetobacter_nosocomialis_WC_487__.RAST.CDS.3861

2. salicylate,NADH:oxygen oxidoreductase (MCREAOOX), EC 1.14.13.1
   2 H+ + m-Cresotic acid + NADH + O2 -> 4-Methylcatechol + CO2 + H2O + NAD+  (cytosol)
   Genes: Acinetobacter_nosocomialis_WC_487__.RAST.CDS.3861

3. Acetyl-CoA:acetoacetyl-CoA transferase, alpha subunit (EC 2.8.3.8) (SNCOAT), EC 2.8.3.-
   Naphthyl-2-methyl-succinic acid + Succinyl-CoA <-> Naphthyl-2-methyl-succinyl-CoA + Succinate  (cytosol)
   Genes: unknown gene and Acinetobacter_nosocomialis_WC_487__.RAST.CDS.449

4. salicylate,NADH:oxygen oxidoreductase (SNOOX), EC 1.14.13.1
   3-Methylsalicylate + 2 H+ + NADH + O2 -> 3-Methylcatechol + CO2 + H2O + NAD+  (cytosol)
   Genes: Acinetobacter_nosocomialis_WC_487__.RAST.CDS.3861